Arginine biosynthesis in Coprobacter fastidiosus JCM 33896

Genome GCF_030296935.1 (Bacteroidota); 10 of 12 orthologous groups present.

- ArgA, N-acetylglutamate synthase (COG1246; EC 2.3.1.1): QUE35_RS07715 (WP_022603060.1, 158 aa)
  L-glutamate + acetyl-CoA = N-acetyl-L-glutamate + CoA + H(+)
- ArgB, N-acetylglutamate kinase (COG0548; EC 2.7.2.8): QUE35_RS07215 (WP_022601811.1, 256 aa)
  N-acetyl-L-glutamate + ATP = N-acetyl-L-glutamyl 5-phosphate + ADP
- ArgC, N-acetyl-gamma-glutamylphosphate reductase (COG0002; EC 1.2.1.38): QUE35_RS09995 (WP_022601162.1, 322 aa)
  N-acetyl-L-glutamate 5-semialdehyde + phosphate + NADP(+) = N-acetyl-L-glutamyl 5-phosphate + NADPH + H(+)
- ArgD, Acetylornithine aminotransferase (COG4992; EC 2.6.1.11;EC 2.6.1.17): QUE35_RS09990 (WP_022390370.1, 374 aa)
  N(2)-acetyl-L-ornithine + 2-oxoglutarate = N-acetyl-L-glutamate 5-semialdehyde + L-glutamate; N-succinyl-(2S,6S)-2,6-diaminopimelate + 2-oxoglutarate = (S)-2-succinylamino-6-oxoheptanedioate + L-glutamate
- ArgE, Acetylornithine deacetylase (COG0624; EC 3.5.1.16): QUE35_RS07230 (WP_022601806.1, 359 aa), QUE35_RS11200 (WP_022600829.1, 452 aa)
  N(2)-acetyl-L-ornithine + H2O = L-ornithine + acetate
- CarA, Carbamoylphosphate synthase small subunit (COG0505; EC 6.3.5.5): QUE35_RS13135 (WP_022599698.1, 356 aa)
  hydrogencarbonate + L-glutamine + 2 ATP + H2O = carbamoyl phosphate + L-glutamate + 2 ADP + phosphate + 2 H(+)
- CarB, Carbamoylphosphate synthase large subunit (COG0458; EC 6.3.5.5): QUE35_RS12035 (WP_022600298.1, 1072 aa), QUE35_RS13130 (WP_087879936.1, 1072 aa)
  hydrogencarbonate + L-glutamine + 2 ATP + H2O = carbamoyl phosphate + L-glutamate + 2 ADP + phosphate + 2 H(+)
- ArgF, Ornithine carbamoyltransferase (COG0078; EC 2.1.3.3): QUE35_RS11885 (WP_022389674.1, 317 aa)
  carbamoyl phosphate + L-ornithine = L-citrulline + phosphate + H(+)
- ArgG, Argininosuccinate synthase (COG0137; EC 6.3.4.5): QUE35_RS10000 (WP_022601163.1, 400 aa)
  L-citrulline + L-aspartate + ATP = 2-(N(omega)-L-arginino)succinate + AMP + diphosphate + H(+)
- ArgH, Argininosuccinate lyase (COG0165; EC 4.3.2.1): QUE35_RS07810 (WP_009318066.1, 447 aa)
  2-(N(omega)-L-arginino)succinate = fumarate + L-arginine
Not found in this genome: ArgJ (COG1364), ArgD (COG0160)
